Na+-translocating Fd:NADH oxidoreductase in Fretibacterium fastidiosum SGP1

Genome GCF_000210715.1 (Synergistota); 6 of 6 orthologous groups present.

- RnfA, Na+-translocating ferredoxin:NAD+ oxidoreductase RNF, RnfA subunit (COG4657; EC 7.2.1.2): SY1_RS05565 (WP_015556436.1, 193 aa)
- RnfB, Na+-translocating ferredoxin:NAD+ oxidoreductase RNF, RnfB subunit (COG2878; EC 7.2.1.2): SY1_RS05570 (WP_015556437.1, 277 aa), SY1_RS10385 (WP_015556987.1, 628 aa)
- RnfC, Na+-translocating ferredoxin:NAD+ oxidoreductase  RNF, RnfC subunit (COG4656; EC 7.2.1.2): SY1_RS05545 (WP_208873002.1, 454 aa), SY1_RS07920 (WP_015556712.1, 179 aa), SY1_RS08165 (WP_208873384.1, 273 aa)
- RnfD, Na+-translocating ferredoxin:NAD+ oxidoreductase  RNF, RnfD subunit (COG4658; EC 7.2.1.2): SY1_RS05550 (WP_015556433.1, 319 aa)
- RnfE, Na+-translocating ferredoxin:NAD+ oxidoreductase  RNF, RnfE subunit (COG4660; EC 7.2.1.2): SY1_RS05560 (WP_015556435.1, 233 aa)
- RnfG, Na+-translocating ferredoxin:NAD+ oxidoreductase RNF, RnfG subunit (COG4659; EC 7.2.1.2): SY1_RS05555 (WP_015556434.1, 200 aa)
